MapMan bin: Amino acid metabolism > biosynthesis > shikimate family > phenylalanine and tyrosine > chorismate mutase
Species: Fragaria vesca
Database: MapMan bin assignment (PLAZA 5.0)
Identifier: 4.1.5.2.1
Parent bin: Amino acid metabolism > biosynthesis > shikimate family > phenylalanine and tyrosine

Genes assigned to this bin (3):
- FvH4_2g41100
- FvH4_4g30560
- FvH4_6g47770
